D-myo-inositol (1,4,5)-trisphosphate degradation

Organism: Panicum virgatum
Source: SwitchgrassCyc enzyme list, placed on PMN pathways by enzyme name (computationally predicted pathway/genome database)

Reaction steps:
1. H2O + D-myo-inositol (1,4,5)-trisphosphate => D-myo-inositol (1,4)-bisphosphate + phosphate (EC 3.1.3.56; 3.1.3.56-RXN)
   enzyme: Ins(1,4,5)P3 5-phosphatase, encoded by Pavir.8KG294302, Pavir.2KG200000, Pavir.2KG411746, Pavir.3NG258064, Pavir.3NG258062, Pavir.3NG232400, Pavir.2NG410000, Pavir.2NG292400
2. D-myo-inositol (1,4)-bisphosphate + H2O => phosphate + 1D-myo-inositol 4-monophosphate (EC 3.1.3.57; 3.1.3.57-RXN)
   enzyme: inositol 1,4-bisphosphate 1-phosphatase, encoded by Pavir.2KG486700, Pavir.2NG531400
3. 1D-myo-inositol 4-monophosphate + H2O => myo-inositol + phosphate (EC 3.1.3.25; RXN-10952)
   no enzyme is linked to this step in the database

Genes (10): Pavir.8KG294302, Pavir.2KG200000, Pavir.2KG411746, Pavir.3NG258064, Pavir.3NG258062, Pavir.3NG232400, Pavir.2NG410000, Pavir.2NG292400, Pavir.2KG486700, Pavir.2NG531400

Identifier: PWY-6363
Pathway class: Cyclitol Degradation
Linked pathways: myo-inositol -> 3-phosphoinositide biosynthesis -> D-myo-inositol (1,4,5)-trisphosphate biosynthesis; D-myo-inositol (1,4,5)-trisphosphate -> D-myo-inositol (1,4,5)-trisphosphate biosynthesis
Evidence in the reference record: computational

Summary (from the reference record of this pathway):
Summary from MetaCyc: D-myo-inositol (1,4,5)-trisphosphate is a secondary messenger molecule used in signal transduction and lipid signaling in eukaryotic cells. It mediates the biological response of a large number of hormones and neurotransmitters in target cells by regulating calcium release from intracellular stores. D-myo-inositol (1,4,5)-trisphosphate is synthesized by hydrolysis of phosphatidylinositol 4,5-bisphosphate (PIP2), a phospholipid that is located in the plasma membrane, by the action of phospholipase C, as described in D-myo-inositol (1,4,5)-trisphosphate biosynthesis. Once formed, the levels of D-myo-inositol (1,4,5)-trisphosphate are tightly regulated by two mechanisms. In the first mechanism, which is described in this pathway, the compound is dephosphorylated in three successive steps, via D-myo-inositol (1,4)-bisphosphate and 1D-myo-inositol 4-monophosphate [PMID 6285891, 6095097], providing myo-inositol that can be recycled to the plasma membrane as posphatidylinositol. In the second mechanism, D-myo-inositol (1,4,5)-trisphosphate is phosphorylated further to generate additional phosphoinositol compounds, many of which play key roles in various cellular processes (see D-myo-inositol (1,3,4)-trisphosphate biosynthesis).
